Ascorbate and aldarate metabolism in [Clostridium] glycyrrhizinilyticum (metagenomic species pangenome msp_0510)
Subsystem of Gut microbiome atlas model msp_0510, a genome-scale metabolic model of [Clostridium] glycyrrhizinilyticum (metagenomic species pangenome msp_0510). It holds 5 reactions.
The model file names no subsystems; reactions are grouped by the subsystem or pathway that their identifiers have in BiGG, VMH, KEGG or MetaCyc, so a group may be only a fragment of its pathway.

- 5-Dehydro-4-deoxy-D-glucarate <-> Pyruvate + Tartronate semialdehyde in the cytosol. 5-Dehydro-4-deoxy-D-glucarate tartronate-semialdehyde-lyase (EC 4.1.2.20), no gene assigned.
- Pyruvate + Tartronate semialdehyde <-> 2-Dehydro-3-deoxy-D-glucarate in the cytosol. rxn02346 (EC 4.1.2.20), no gene assigned.
- 2 H2O + NAD + Glucurone -> NADH + 3 H+ + D-Glucarate in the cytosol. D-Glucuronolactone:NAD+ oxidoreductase (EC 1.2.1.3), no gene assigned.
- H2O + L-Galactose 1-phosphate -> Phosphate + H+ + L-Galactose in the cytosol. rxn07489 (EC 3.1.3.-), no gene assigned.
- H2O + L-Ascorbate 6-phosphate -> 3-keto-L-gulonate-6-phosphate in the cytosol. L-ascorbate 6-phosphate lactonase (EC 3.1.1.-), no gene assigned.